A KEGG organism pathway
Organism: Dyella thiooxydans (Prokaryotes > Bacteria > other Gammaproteobacteria > Dyella)
Genes are placed on KEGG's reference pathway by orthology. The organism may not use every step.

Reactions:
- D-Glucose 1-phosphate => dTDP-glucose. dTTP + D-Glucose 1-phosphate <=> Diphosphate + dTDP-glucose (R02328, EC 2.7.7.24). Catalysed by glucose-1-phosphate thymidylyltransferase: ATSB10_36160.
- dTDP-glucose => dTDP-4-oxo-6-deoxy-D-glucose. dTDP-glucose <=> dTDP-4-oxo-6-deoxy-D-glucose + H2O (R06513, EC 4.2.1.46). Catalysed by dTDP-glucose 4,6-dehydratase: ATSB10_36170.

This pathway is Acarbose and validamycin biosynthesis - Dyella thiooxydans.
KEGG pathway dtx00525
Class: Metabolism > Biosynthesis of other secondary metabolites
